AMP biosynthesis via de novo pathway in Vitrella brassicaformis

Class: Purine metabolism. Proteins placed by automatic annotation (unreviewed entries).

Sub-pathway: AMP from IMP
Step 1 of 2: adenylosuccinate synthase (EC 6.3.4.4). Genes: Vbra_5651 (A0A0G4F334)
  IMP + L-aspartate + GTP = N(6)-(1,2-dicarboxyethyl)-AMP + GDP + phosphate + 2 H(+) [RHEA:15753]
Step 2 of 2: adenylosuccinate lyase (EC 4.3.2.2). Genes: Vbra_16681 (A0A0G4G1H4)
  (2S)-2-[5-amino-1-(5-phospho-beta-D-ribosyl)imidazole-4-carboxamido]succinate = 5-amino-1-(5-phospho-beta-D-ribosyl)imidazole-4-carboxamide + fumarate [RHEA:23920]
  N(6)-(1,2-dicarboxyethyl)-AMP = fumarate + AMP [RHEA:16853]
